AGORA2 Lactobacillus versmoldensis DSM 14857 KCTC 3814: Folate metabolism
Organism: Lactobacillus versmoldensis DSM 14857 KCTC 3814
18 reactions and 13 genes.
Reactions are grouped by the subsystem they have in other AGORA2 strains.

- chorismate + L-glutamine -> 4-amino-4-deoxychorismate + L-glutamate in the cytoplasm. 4-amino-4-deoxychorismate synthase (EC 2.6.1.85), encoded by FC27_RS04820 or FC27_RS04820.
- ATP + Dihydropteroate + L-glutamate -> ADP + 7,8-Dihydrofolate + H+ + phosphate in the cytoplasm. dihydrofolate synthase (EC 6.3.2.12), encoded by (FC27_RS06070 or FC27_RS03030 or FC27_RS06065) and (FC27_RS06065 or FC27_RS06070 or FC27_RS03030).
- 7,8-Dihydrofolate + NADP+ <-> Folate + NADPH in the cytoplasm. dihydrofolate reductase (EC 1.5.1.3), encoded by FC27_RS08805 or FC27_RS06415.
- 7,8-Dihydrofolate + H+ + NADPH <-> NADP+ + 5,6,7,8-Tetrahydrofolate in the cytoplasm. Dihydrofolate Reductase (EC 1.5.1.3), encoded by FC27_RS08805 or FC27_RS06415.
- ATP + L-glutamate + 5,6,7,8-Tetrahydrofolate -> ADP + H+ + phosphate + Tetrahydrofolyl-[Glu](2) in the cytoplasm. TetrahydrofolateL-glutamate gamma-ligase (ADP-forming) (EC 6.3.2.17), encoded by (FC27_RS06065 or FC27_RS03030 or FC27_RS06070) and (FC27_RS06065 or FC27_RS03030 or FC27_RS06070).
- ATP + Formate + 5,6,7,8-Tetrahydrofolate -> 10-Formyltetrahydrofolate + ADP + phosphate in the cytoplasm. Formate-Tetrahydrofolate Ligase (EC 6.3.2.17), encoded by FC27_RS01170.
- 10-Formyltetrahydrofolate + ATP + 4 L-glutamate -> 10-formyltetrahydrofolate-[Glu](5) + ADP + 3 H2O + H+ + phosphate in the cytoplasm. Folylpolyglutamate Synthetase (10Fthf) (EC 6.3.2.17), encoded by (FC27_RS06070 or FC27_RS03030 or FC27_RS06065) and (FC27_RS03030 or FC27_RS06070 or FC27_RS06065).
- H2O + 5,10-Methenyltetrahydrofolate <-> 10-Formyltetrahydrofolate + H+ in the cytoplasm. Methenyltetrahydrofolate Cyclohydrolase (EC 3.5.4.9), encoded by FC27_RS01170 or (FC27_RS00365 and FC27_RS00365).
- 2-Amino-4-hydroxy-6-hydroxymethyl-7,8-dihydropteridine + 4-Aminobenzoate -> Dihydropteroate + H2O in the cytoplasm. dihydropteroate synthase (EC 2.5.1.15), encoded by FC27_RS06080.
- 5-formyltetrahydrofolate(2-) + ATP -> ADP + 5,10-Methenyltetrahydrofolate + phosphate in the cytoplasm. 5-Formethyltetrahydrofolate Cyclo-Ligase (EC 6.3.3.2), encoded by FC27_RS11060 or FC27_RS00270.
- 5,10-Methylenetetrahydrofolate + NADP+ <-> 5,10-Methenyltetrahydrofolate + NADPH in the cytoplasm. Methylenetetrahydrofolate Dehydrogenase (NADP) (EC 1.5.1.5), encoded by FC27_RS00365 and FC27_RS00365.
- 2-Amino-4-hydroxy-6-hydroxymethyl-7,8-dihydropteridine + ATP -> 2-Amino-4-hydroxy-6-hydroxymethyl-7,8-dihydropteridine diphosphate + AMP + H+ in the cytoplasm. 2-amino-4-hydroxy-6-hydroxymethyldihydropteridine diphosphokinase (EC 2.7.6.3), encoded by FC27_RS06055.
- 2-Amino-4-hydroxy-6-hydroxymethyl-7,8-dihydropteridine diphosphate + 4-Aminobenzoate -> Dihydropteroate + Diphosphate in the cytoplasm. dihydropteroate synthase (EC 2.5.1.15), encoded by FC27_RS06080.
- 5-Methyltetrahydrofolate + NADP+ <-> 2 H+ + 5,10-Methylenetetrahydrofolate + NADPH in the cytoplasm. methylenetetrahydrofolate reductase NADPH2 (EC 1.5.1.20), no gene assigned.
- GTP + H2O -> Formamidopyrimidine nucleoside triphosphate in the cytoplasm. GTP 7, 8-8, 9-Dihydrolase (EC 3.5.4.16), encoded by FC27_RS06060.
- Formamidopyrimidine nucleoside triphosphate + H2O -> 2,5-Diaminopyrimidine nucleoside triphosphate + Formate + H+ in the cytoplasm. Formamidopyrimidine Nucleoside Triphosphate 7, 8-8, 9-Dihydrolase (EC 3.5.4.16), encoded by FC27_RS06060.
- 2,5-Diaminopyrimidine nucleoside triphosphate -> 2,5-Diamino-6-(5-triphosphoryl-3,4-trihydroxy-2-oxopentyl)- amino-4-oxopyrimidine in the cytoplasm. GTP 7, 8-8, 9-Dihydrolase (EC 3.5.4.16), encoded by FC27_RS06060.
- 7,8-dihydroneopterin 3-triphosphate(4-) + H2O -> 2,5-Diamino-6-(5-triphosphoryl-3,4-trihydroxy-2-oxopentyl)- amino-4-oxopyrimidine in the cytoplasm. 2-Amino-4-Hydroxy-6- (Erythro-1, 2, 3-Trihydroxypropyl) Dihydropteridine Triphosphate 7, 8-8, 9-Dihydrolase (EC 3.5.4.16), encoded by FC27_RS06060.